Cell division > plastid division > spatial regulation > assembly factor (MinD)
Cucumis sativus, MapMan bin assignment (MapMan store resource 536)

Identifier: 13.5.2.1
Parent bin: Cell division > plastid division > spatial regulation

Genes assigned to this bin (1):
- csav3_5g001080
